Organism: Leersia perrieri

Inferred computationally, by protein orthology, from the curated rice pathway; names of forms and residue numbers follow that pathway's proteins.

Steps in order:

(1) glutathione peroxidase
Reaction: H2O2 + 2 GSH → GSSG + 2 H2O
Location: cytosol
Catalysed by: Glutathione peroxidase., glutathione peroxidase activity (EC 1.11.1.9)
Where:
  GSH = glutathionate(1-)
  GSSG = glutathione disulfide(2-)
  Glutathione peroxidase. = any of LPERR03G15620, LPERR06G05180, LPERR11G08430
Leads to: step 2

(2) Glutathione-disulfide reductase
Reaction: GSSG + NADPH + H+ → 2 GSH + NADP+
Location: cytosol
Catalysed by: LPERR02G30440, glutathione-disulfide reductase (NADPH) activity (EC 1.8.1.7)
Leads to: step 1

Participating genes (4): LPERR02G30440, LPERR03G15620, LPERR06G05180, LPERR11G08430

Name of the pathway: Glutathione redox reactions I
Plant Reactome R-LPE-1119437

Part of: Cofactor biosyntheses